Basal transcription factors - Lytechinus variegatus (green sea urchin)
KEGG pathway lvg03022
Organism: Lytechinus variegatus (green sea urchin) (Eukaryotes > Animals > other Deuterostomes > Echinoderms)
Genes are placed on KEGG's reference pathway by orthology. The organism may not use every step.
Class: Genetic Information Processing > Transcription

## Genes
  121418819: transcription initiation factor IIA subunit 1-like [K03122]
  121411641: transcription initiation factor IIA subunit 2-like [K03123]
  gtf2b (121428329): transcription initiation factor IIB-like [K03124]
  121430789: TATA box-binding protein-like 1 isoform X1 [K03120]
  121430845: TATA box-binding protein-like 1 isoform X1 [K03120]
  446185: TATA-box-binding protein [K03120]
  121408313: LOW QUALITY PROTEIN: transcription initiation factor TFIID subunit 1-like [K03125; EC 2.3.1.48, 2.7.11.1]
  121430695: transcription initiation factor TFIID subunit 2-like [K03128]
  121430802: transcription initiation factor TFIID subunit 2-like [K03128]
  121409580: transcription initiation factor TFIID subunit 7-like [K03132]
  121410355: transcription initiation factor TFIID subunit 7-like [K03132]
  121417532: transcription initiation factor TFIID subunit 8-like [K14649]
  121417560: transcription initiation factor TFIID subunit 8-like [K14649]
  taf3 (121411822): LOW QUALITY PROTEIN: transcription initiation factor TFIID subunit 3-like [K14650]
  taf10 (121427634): transcription initiation factor TFIID subunit 10-like isoform X1 [K03134]
  taf5l (121417255): TAF5-like RNA polymerase II p300/CBP-associated factor-associated factor 65 kDa subunit 5L [K03130]
  taf5 (121424986): transcription initiation factor TFIID subunit 5-like [K03130]
  121408057: transcription initiation factor TFIID subunit 4-like [K03129]
  121413490: transcription initiation factor TFIID subunit 12-like [K03126]
  121413551: transcription initiation factor TFIID subunit 12-like [K03126]
  taf6l (121419227): TAF6-like RNA polymerase II p300/CBP-associated factor-associated factor 65 kDa subunit 6L [K03131]
  taf6 (121430297): transcription initiation factor TFIID subunit 6-like [K03131]
  121429789: transcription initiation factor TFIID subunit 9-like [K14535]
  121421332: transcription initiation factor TFIID subunit 11-like [K03135]
  121413837: transcription initiation factor TFIID subunit 13-like [K03127]
  121414030: transcription initiation factor TFIID subunit 13-like [K03127]
  121413516: general transcription factor IIE subunit 1-like [K03136]
  121413579: general transcription factor IIE subunit 1-like [K03136]
  gtf2e2 (121411413): transcription initiation factor IIE subunit beta-like [K03137]
  121423952: general transcription factor IIF subunit 1-like [K03138]
  121429950: general transcription factor IIF subunit 2-like [K03139; EC 5.6.2.-]
  121430035: general transcription factor IIF subunit 2-like [K03139; EC 5.6.2.-]
  gtf2h1 (121421426): general transcription factor IIH subunit 1-like [K03141]
  121427620: general transcription factor IIH subunit 2-like [K03142]
  121409135: general transcription factor IIH subunit 3-like isoform X1 [K03143]
  121429338: general transcription factor IIH subunit 4-like [K03144]
  121426120: general transcription and DNA repair factor IIH helicase subunit XPB-like [K10843; EC 5.6.2.4]
  ercc2 (121418214): general transcription and DNA repair factor IIH helicase subunit XPD-like [K10844; EC 5.6.2.3]
  cdk7 (121415104): cyclin-dependent kinase 7-like [K02202; EC 2.7.11.22, 2.7.11.23]
  mnat1 (121418330): CDK-activating kinase assembly factor MAT1-like [K10842]
  121411123: cyclin-H-like [K06634]
  121411174: cyclin-H-like [K06634]
